3,4-dihydroxybenzoate biosynthesis in Pseudozyma flocculosa

Class: Aromatic compound metabolism. Proteins placed by automatic annotation (unreviewed entries).

Sub-pathway: 3,4-dihydroxybenzoate from 3-dehydroquinate
Step 1 of 2: 3-dehydroquinate dehydratase (EC 4.2.1.10). Genes: PSFLO_00534 (A0A5C3ERX0)
  3-dehydroquinate = 3-dehydroshikimate + H2O [RHEA:21096]
